Biotin biosynthesis in Duganella alba

Class: Cofactor biosynthesis. Proteins placed by automatic annotation (unreviewed entries).

Sub-pathway: 7,8-diaminononanoate from 8-amino-7-oxononanoate (SAM route)
Step 1 of 1: adenosylmethionine--8-amino-7-oxononanoate transaminase (EC 2.6.1.62). Genes: bioA (GJ697_15295, A0A6L5QHI4)
  (8S)-8-amino-7-oxononanoate + S-adenosyl-L-methionine = S-adenosyl-4-methylsulfanyl-2-oxobutanoate + (7R,8S)-7,8-diammoniononanoate [RHEA:16861]

Sub-pathway: biotin from 7,8-diaminononanoate
Step 1 of 2: dethiobiotin synthase (EC 6.3.3.3). Genes: bioD (GJ697_15285, A0A6L5QHC5)
  (7R,8S)-7,8-diammoniononanoate + CO2 + ATP = (4R,5S)-dethiobiotin + ADP + phosphate + 3 H(+) [RHEA:15805]
Step 2 of 2: biotin synthase (EC 2.8.1.6). Genes: bioB (GJ697_15280, A0A6L5QHC3)
  (4R,5S)-dethiobiotin + (sulfur carrier)-SH + 2 reduced [2Fe-2S]-[ferredoxin] + 2 S-adenosyl-L-methionine = (sulfur carrier)-H + biotin + 2 5'-deoxyadenosine + 2 L-methionine + 2 oxidized [2Fe-2S]-[ferredoxin] [RHEA:22060]

Not placed at a step:
Member: malonyl-[acyl-carrier protein] O-methyltransferase (EC 2.1.1.197). Genes: bioC (GJ697_18370, A0A6L5QJ34)
  malonyl-[ACP] + S-adenosyl-L-methionine = malonyl-[ACP] methyl ester + S-adenosyl-L-homocysteine [RHEA:17105]
Member: 8-amino-7-oxononanoate synthase (EC 2.3.1.47). Genes: bioF (GJ697_15290, A0A6L5QHR7)
  6-carboxyhexanoyl-[ACP] + L-alanine + H(+) = (8S)-8-amino-7-oxononanoate + holo-[ACP] + CO2 [RHEA:42288]
